Mureine biosynthesis in Globicatella sanguinis UMB0514

Genome GCF_002847845.2 (Bacilli); 11 of 11 orthologous groups present.

- MurA, UDP-N-acetylglucosamine enolpyruvyl transferase (COG0766; EC 2.5.1.7): CYJ72_RS02200 (WP_066125399.1, 433 aa), CYJ72_RS07440 (WP_066123445.1, 418 aa)
  phosphoenolpyruvate + UDP-N-acetyl-alpha-D-glucosamine = UDP-N-acetyl-3-O-(1-carboxyvinyl)-alpha-D-glucosamine + phosphate
- MurB, UDP-N-acetylmuramate dehydrogenase (COG0812; 1.3.1.98): CYJ72_RS10580 (WP_066125569.1, 305 aa)
  UDP-N-acetyl-alpha-D-muramate + NADP(+) = UDP-N-acetyl-3-O-(1-carboxyvinyl)-alpha-D-glucosamine + NADPH + H(+)
- MurC, UDP-N-acetylmuramate-alanine ligase (COG0773; EC 6.3.2.8): CYJ72_RS10295 (WP_066125078.1, 444 aa)
  UDP-N-acetyl-alpha-D-muramate + L-alanine + ATP = UDP-N-acetyl-alpha-D-muramoyl-L-alanine + ADP + phosphate + H(+)
- MurD, UDP-N-acetylmuramoylalanine-D-glutamate ligase (COG0771; EC 6.3.2.9): CYJ72_RS02150 (WP_284630263.1, 451 aa)
  UDP-N-acetyl-alpha-D-muramoyl-L-alanine + D-glutamate + ATP = UDP-N-acetyl-alpha-D-muramoyl-L-alanyl-D-glutamate + ADP + phosphate + H(+)
- MurE, UDP-N-acetylmuramyl tripeptide synthase (COG0769; EC 6.3.2.13): CYJ72_RS02160 (WP_284630265.1, 495 aa), CYJ72_RS05565 (WP_066126532.1, 450 aa)
  UDP-N-acetyl-alpha-D-muramoyl-L-alanyl-D-glutamate + meso-2,6-diaminopimelate + ATP = UDP-N-acetyl-alpha-D-muramoyl-L-alanyl-gamma-D-glutamyl-meso-2,6-diaminopimelate + ADP + phosphate + H(+)
- MurF, UDP-N-acetylmuramyl pentapeptide synthase (COG0770; EC 6.3.2.10): CYJ72_RS07555 (WP_101813115.1, 471 aa)
  UDP-N-acetyl-alpha-D-muramoyl-L-alanyl-gamma-D-glutamyl-L-lysine + D-alanyl-D-alanine + ATP = UDP-N-acetyl-alpha-D-muramoyl-L-alanyl-gamma-D-glutamyl-L-lysyl-D-alanyl-D-alanine + ADP + phosphate + H(+)
- Rfe, UDP-N-acetylmuramyl pentapeptide phosphotransferase/UDP-N-acetylglucosamine-1-phosphate transferase (COG0472; EC 2.7.8.13): CYJ72_RS02155 (WP_284630264.1, 317 aa), CYJ72_RS06765 (WP_066126331.1, 345 aa)
  UDP-N-acetyl-alpha-D-muramoyl-L-alanyl-gamma-D-glutamyl-L-lysyl-D-alanyl-D-alanine + di-trans,octa-cis-undecaprenyl phosphate = Mur2Ac(oyl-L-Ala-gamma-D-Glu-L-Lys-D-Ala-D-Ala)-di-trans,octa-cis-undecaprenyl diphosphate + UMP
- MurG, UDP-N-acetylglucosamine:LPS N-acetylglucosamine transferase (COG0707; EC 2.4.1.227): CYJ72_RS00595 (WP_284630112.1, 355 aa)
  Mur2Ac(oyl-L-Ala-gamma-D-Glu-L-Lys-D-Ala-D-Ala)-di-trans,octa-cis-undecaprenyl diphosphate + UDP-N-acetyl-alpha-D-glucosamine = beta-D-GlcNAc-(1->4)-Mur2Ac(oyl-L-Ala-gamma-D-Glu-L-Lys-D-Ala-D-Ala)-di-trans,octa-cis-undecaprenyl diphosphate + UDP + H(+)
- MurI, Glutamate racemase (COG0796; EC 5.1.1.3): CYJ72_RS11145 (WP_101814033.1, 282 aa)
  L-glutamate = D-glutamate
- DdlA, D-alanine-D-alanine ligase (COG1181; EC 6.3.2.4): CYJ72_RS07550 (WP_101813116.1, 362 aa)
  2 D-alanine + ATP = D-alanyl-D-alanine + ADP + phosphate + H(+)
- Alr, Alanine racemase (COG0787; EC 5.1.1.1): CYJ72_RS07570 (WP_066126545.1, 386 aa)
  L-alanine = D-alanine
